# Protein homeostasis > proteolysis > serine-type peptidase activities > mitochondrion Clp-type protease complex > unfoldase component ClpX

Organism: Oryza sativa Japonica Group
Source: MapMan bin assignment (MapMan store resource 541)

Genes assigned to this bin (4):
- LOC4324891 (CLP protease regulatory subunit CLPX1, mitochondrial)
- LOC4329067 (CLP protease regulatory subunit CLPX1, mitochondrial)
- LOC4329696 (CLP protease regulatory subunit CLPX1, mitochondrial)
- LOC4339429 (CLP protease regulatory subunit CLPX1, mitochondrial)

Identifier: 19.4.2.8.2
Parent bin: Protein homeostasis > proteolysis > serine-type peptidase activities > mitochondrion Clp-type protease complex
